D-tagatose 6-phosphate degradation in Companilactobacillus halodurans

Class: Carbohydrate metabolism. Proteins placed by automatic annotation (unreviewed entries).

Sub-pathway: D-glyceraldehyde 3-phosphate and glycerone phosphate from D-tagatose 6-phosphate
Step 1 of 2: tagatose-6-phosphate kinase (EC 2.7.1.144). Genes: pfkB (FHL05_04960, A0A5P0ZKX2), pfkB (FHL05_04885, A0A5P0ZL38), rbsK (FHL05_11255, A0A5P0ZR32), FHL05_06975 (A0A5P0ZX63)
  D-tagatofuranose 6-phosphate + ATP = D-tagatofuranose 1,6-bisphosphate + ADP + H(+) [RHEA:12420]
Step 2 of 2: tagatose-bisphosphate aldolase (EC 4.1.2.40). Genes: lacD (FHL05_06970, A0A5P0ZX94)
  D-tagatofuranose 1,6-bisphosphate = D-glyceraldehyde 3-phosphate + dihydroxyacetone phosphate [RHEA:22948]
